Glycolysis / Gluconeogenesis in Oceanospirillum maris DSM 6286
Subsystem of EMBL GEMs Oceanospirillum maris DSM 6286, a genome-scale metabolic model of Oceanospirillum maris DSM 6286. It holds 13 reactions and 17 genes.
The model file names no subsystems; reactions are grouped by the subsystem or pathway that their identifiers have in BiGG, VMH, KEGG or MetaCyc, so a group may be only a fragment of its pathway.

1. Enolase (ENO), EC 4.2.1.11
   D-Glycerate 2-phosphate ⇌ H2O + Phosphoenolpyruvate  (cytosol)
   Genes: WP_028304730.1

2. Pyruvate kinase (PYK), EC 2.7.1.40
   ADP + H+ + Phosphoenolpyruvate → ATP + Pyruvate  (cytosol)
   Genes: WP_028302884.1 or WP_036590355.1

3. Pyruvate dehydrogenase (PDH), EC 2.3.1.12
   CoA + NAD+ + Pyruvate → Acetyl-CoA + CO2 + NADH  (cytosol)
   Genes: WP_028304945.1 and WP_028304946.1 and WP_028304997.1

4. Phosphoenolpyruvate synthase (PPS), EC 2.7.9.2
   ATP + H2O + Pyruvate → AMP + 2 H+ + Phosphoenolpyruvate + Phosphate  (cytosol)
   Genes: WP_084632105.1

5. Glucose 6 phosphate isomerase (G6PI3), EC 5.3.1.9
   Beta D glucose 6 phosphate ⇌ D-Fructose 6-phosphate  (cytosol)
   Genes: WP_028304665.1

6. Phosphofructokinase (PFK), EC 2.7.1.11
   ATP + D-Fructose 6-phosphate → ADP + D-Fructose 1,6-bisphosphate + H+  (cytosol)
   Genes: WP_028304927.1

7. Fructose-bisphosphate aldolase (FBA), EC 4.1.2.13
   D-Fructose 1,6-bisphosphate ⇌ Dihydroxyacetone phosphate + Glyceraldehyde 3-phosphate  (cytosol)
   Genes: WP_028304235.1

8. Triose-phosphate isomerase (TPI), EC 5.3.1.1
   Dihydroxyacetone phosphate ⇌ Glyceraldehyde 3-phosphate  (cytosol)
   Genes: WP_028302945.1

9. Glyceraldehyde-3-phosphate dehydrogenase (GAPD), EC 1.2.1.59
   Glyceraldehyde 3-phosphate + NAD+ + Phosphate ⇌ 3-Phospho-D-glyceroyl phosphate + H+ + NADH  (cytosol)
   Genes: WP_028303048.1 or WP_028303437.1 or WP_028304117.1

10. Glyceraldehyde-3-phosphate dehydrogenase (NAD(P)+) (phosphorylating) (GAPDi_nadp), EC 1.2.1.59
   3-Phospho-D-glyceroyl phosphate + H+ + NADPH → Glyceraldehyde 3-phosphate + NADP+ + Phosphate  (cytosol)
   Genes: WP_028303048.1

11. Phosphoglycerate kinase (PGK), EC 2.7.2.3
   3-Phospho-D-glycerate + ATP ⇌ 3-Phospho-D-glyceroyl phosphate + ADP  (cytosol)
   Genes: WP_051206267.1

12. Glucose-6-phosphate isomerase (PGI), EC 5.3.1.9
   D-Glucose 6-phosphate ⇌ D-Fructose 6-phosphate  (cytosol)
   Genes: WP_028304665.1

13. Phosphoglycerate mutase (PGM), EC 5.4.2.12
   D-Glycerate 2-phosphate ⇌ 3-Phospho-D-glycerate  (cytosol)
   Genes: WP_028304091.1 or WP_036590567.1